Regulon: OB02G35920 targets
Species: Oryza brachyantha
Database: PlantRegMap
Method: promoter motif matches that lie in conserved elements or pass the FunTFBS conservation filter

Targets with a functional binding site (FunTFBS) (45):
OB06G16970, OB09G20300, OB08G28860, OB03G25080, OB02G33140, OB08G17300, OB11G23400, OB01G31110, OB08G13680, OB07G24820, OB01G11290, OB07G31830, EPlOBRG00000001714, OB04G20410, OB04G28680, OB08G17890, OB10G25510, OB10G14630, OB06G15110, OB01G28950, OB05G20900, OB10G13110, OB09G21560, OB04G24250, OB02G27650,
OB03G27540, OB06G16900, OB09G24480, OB04G22040, OB04G15210, OB05G32860, OB09G22540, OB02G41190, OB07G31340, OB03G31490, OB05G13410, OB08G27720, OB09G10380, OB02G15130, EPlOBRG00000000599, OB01G35450, OB12G21250, OB02G32030, OB01G12890, OB02G38540

Targets with a motif in a conserved element (272):
OB02G14920, OB10G17900, OB02G34920, OB04G18700, OB08G27010, OB06G16720, OB03G27370, OB06G12240, OB01G18290, OB06G25300, OB04G27890, OB08G26200, OB09G20810, OB01G15520, OB03G42230, OB03G35800, OB04G17750, OB03G33250, OB01G48530, OB12G10660, OB02G24380, OB02G30390, OB02G27730, OB02G20660, OB11G16610,
OB01G41550, OB08G10870, OB06G34620, OB01G45240, EPlOBRG00000001051, OB09G18660, OB07G30000, OB02G18720, OB02G30280, OB07G25720, OB01G27000, OB07G13760, OB05G26390, OB04G24860, OB03G25690, OB02G21910, OB08G30230, OB04G30730, OB08G21340, OB12G25800, OB02G32060, OB03G41090, OB01G14870, OB12G22410, OB01G34430,
OB01G49640, OB08G23700, OB03G19210, OB03G23760, OB02G35240, OB04G27190, OB10G23760, OB06G25840, OB05G32360, OB08G11460, OB04G27630, OB05G34880, OB03G31280, OB01G26030, EPlOBRG00000001755, OB03G29160, OB10G13580, OB08G29350, OB03G21930, OB07G33010, OB03G45610, OB06G13470, OB01G13500, OB04G31690, OB08G28720,
OB01G48280, OB07G12880, OB03G29910, OB08G27560, OB03G24200, EPlOBRG00000001230, OB05G25930, OB03G15250, OB05G16350, OB11G27420, OB02G28880, OB06G19090, OB04G19380, OB03G22890, OB12G17070, OB10G17360, OB02G15350, OB02G15140, OB01G38810, OB04G26580, OB04G28090, OB08G23280, OB11G14670, OB07G22140, OB08G24050,
OB01G34250, OB01G39140, OB05G14640, OB01G36260, OB01G43070, OB12G16680, OB05G35460, OB02G31090, OB02G27580, OB05G20090, OB01G19270, OB03G37210, OB08G30260, OB08G13260, OB11G18450, OB06G28030, OB06G18520, OB03G24140, OB03G34220, OB09G12460, OB06G31040, OB02G37000, OB05G33420, OB02G14990, OB01G15890,
OB09G16930, OB03G19270, OB02G41630, OB12G14950, OB06G15770, OB01G44780, OB06G11730, OB04G25930, OB05G33740, OB08G27640, OB03G38840, OB04G29240, OB07G14450, OB02G18740, OB12G17730, OB03G40580, OB01G13200, OB01G29040, OB09G17170, OB02G21560, OB04G25590, OB02G15570, OB05G12370, OB01G32580, OB09G11790,
OB04G28860, OB04G25950, OB02G19780, OB02G34790, OB01G43610, OB05G35470, OB03G44610, OB04G28460, OB07G29710, OB03G17920, OB07G13980, OB10G25830, OB02G22000, OB07G24940, OB02G43520, OB07G21110, OB07G28130, OB02G26560, OB01G38240, OB02G18410, RBCS, OB10G17880, OB01G42140, OB02G42930, OB08G30460,
OB04G20720, OB01G49580, OB01G18740, OB11G20010, OB01G48890, OB01G34160, OB08G11390, OB06G33370, OB03G12190, OB04G36070, OB08G21740, OB11G23730, OB05G33350, OB03G15010, OB10G20090, OB08G11960, OB09G15720, OB03G12990, OB12G18250, OB04G22790, OB12G23960, OB03G18690, OB01G47040, OB06G22100, OB02G43970,
OB03G17470, OB03G28570, OB10G21380, OB03G36100, OB04G17930, OB06G25610, OB05G17380, EPlOBRG00000000643, OB04G11770, OB07G19990, OB06G11830, OB06G23440, OB06G34350, OB05G10600, OB10G20040, OB01G10070, OB10G17630, OB01G16980, OB01G31820, OB10G22690, OB01G44820, OB06G27770, OB04G34990, OB02G44320, OB07G25900,
OB07G17750, OB03G22420, OB06G16340, OB04G18840, OB01G44290, OB05G33100, OB03G43700, OB01G36270, OB02G44900, OB02G19980, OB02G42390, OB07G15440, OB07G20880, EPlOBRG00000000641, OB11G21910, OB08G12780, OB12G14660, OB01G51490, OB07G11290, OB03G44710, OB05G30020, OB03G28240, OB09G17160, OB08G19980, OB10G21520,
OB02G34780, OB09G17060, OB11G13050, OB01G11190, OB03G47990, OB09G24590, OB07G14480, OB08G17120, OB06G19760, OB07G27920, OB12G22570, OB02G24300, OB07G12810, OB06G25280, OB12G26140, OB05G10680, OB06G22530, OB04G34540, OB03G24190, OB01G34240, OB03G16740, OB03G14020
